Organism: Thalassotalea agarivorans. Proteins placed by automatic annotation (unreviewed entries).

Sub-pathway: L-tryptophan from chorismate
Step 1 of 5: anthranilate synthase (EC 4.1.3.27). Genes: SAMN05660429_01859 (A0A1I0EMS1)
  chorismate + L-glutamine = anthranilate + pyruvate + L-glutamate + H(+) [RHEA:21732]
Step 2 of 5: anthranilate phosphoribosyltransferase (EC 2.4.2.18). Genes: trpD (SAMN05660429_01857, A0A1I0ELY1)
  N-(5-phospho-beta-D-ribosyl)anthranilate + diphosphate = 5-phospho-alpha-D-ribose 1-diphosphate + anthranilate [RHEA:11768]
Step 4 of 5: indole-3-glycerol-phosphate synthase (EC 4.1.1.48); phosphoribosylanthranilate isomerase (EC 5.3.1.24). Genes: trpC (SAMN05660429_01856, A0A1I0EML8)
  1-(2-carboxyphenylamino)-1-deoxy-D-ribulose 5-phosphate + H(+) = (1S,2R)-1-C-(indol-3-yl)glycerol 3-phosphate + CO2 + H2O [RHEA:23476]
  N-(5-phospho-beta-D-ribosyl)anthranilate = 1-(2-carboxyphenylamino)-1-deoxy-D-ribulose 5-phosphate [RHEA:21540]
Step 5 of 5: tryptophan synthase (EC 4.2.1.20). Genes: trpB (SAMN05660429_01855, A0A1I0EM58), trpA (SAMN05660429_01854, A0A1I0EN50)
  (1S,2R)-1-C-(indol-3-yl)glycerol 3-phosphate + L-serine = D-glyceraldehyde 3-phosphate + L-tryptophan + H2O [RHEA:10532]

Pathway: L-tryptophan biosynthesis (amino-acid biosynthesis) in Thalassotalea agarivorans.
